Phosphatidylinositol phosphate biosynthesis in Streptomyces griseoluteus

Class: Phospholipid metabolism. Proteins placed by automatic annotation (unreviewed entries).

Member. Genes: E5082_20750 (A0A4Z1DDU2)
  a CDP-1,2-diacyl-sn-glycerol + 1D-myo-inositol 3-phosphate = a 1,2-diacyl-sn-glycero-3-phospho-(1D-myo-inositol-3-phosphate) + CMP + H(+) [RHEA:60504]
  1,2-di-(9Z-octadecenoyl)-sn-glycero-3-cytidine-5'-diphosphate + 1D-myo-inositol 3-phosphate = 1,2-di-(9Z-octadecenoyl)-sn-glycero-3-phospho-(1D-myo-inositol-3-phosphate) + CMP + H(+) [RHEA:61216]
